Organism: Shewanella polaris. Proteins placed by automatic annotation (unreviewed entries).

Member: anhydro-N-acetylmuramic acid kinase (EC 2.7.1.170). Genes: anmK (FH971_04920, A0A4Y5YCU3)
  1,6-anhydro-N-acetyl-beta-muramate + ATP + H2O = N-acetyl-D-muramate 6-phosphate + ADP + H(+) [RHEA:24952]
Member: UDP-N-acetylmuramate L-alanyl-gamma-D-glutamyl-meso-2,6-diaminoheptanedioate ligase (EC 6.3.2.45). Genes: mpl (FH971_03010, A0A4Y5YBG6)
  UDP-N-acetyl-alpha-D-muramate + L-alanyl-gamma-D-glutamyl-meso-2,6-diaminopimelate + ATP = UDP-N-acetyl-alpha-D-muramoyl-L-alanyl-gamma-D-glutamyl-meso-2,6-diaminopimelate + ADP + phosphate + H(+) [RHEA:29563]
Other members. Genes: nagZ (FH971_11845, A0A4Y5YGD6)

Pathway: peptidoglycan recycling (cell wall biogenesis) in Shewanella polaris.
